4-amino-4-deoxy-alpha-L-arabinose undecaprenyl phosphate biosynthesis in Pseudomonas poae

Class: Glycolipid biosynthesis. Proteins placed by automatic annotation (unreviewed entries).

Sub-pathway: 4-amino-4-deoxy-alpha-L-arabinose undecaprenyl phosphate from UDP-4-deoxy-4-formamido-beta-L-arabinose and undecaprenyl phosphate
Step 1 of 2: undecaprenyl-phosphate 4-deoxy-4-formamido-L-arabinose transferase (EC 2.4.2.53). Genes: arnC (CQZ99_14550, A0A2S9EPP2)
  UDP-4-deoxy-4-formamido-beta-L-arabinose + di-trans,octa-cis-undecaprenyl phosphate = 4-deoxy-4-formamido-alpha-L-arabinopyranosyl di-trans,octa-cis-undecaprenyl phosphate + UDP [RHEA:27722]
Step 2 of 2: 4-deoxy-4-formamido-L-arabinose-phosphoundecaprenol deformylase (EC 3.5.1.n3). Genes: arnD (CQZ99_14540, A0A2S9EPQ8)
  4-deoxy-4-formamido-alpha-L-arabinopyranosyl di-trans,octa-cis-undecaprenyl phosphate + H2O = 4-amino-4-deoxy-alpha-L-arabinopyranosyl di-trans,octa-cis-undecaprenyl phosphate + formate [RHEA:27734]
